Organism: Roseburia inulinivorans DSM 16841
Category: Metabolic
Propagated by homology from PW002097

Description:
In E.coli, trehalose can be only synthesized with high osmolarity, and if the osmolarity is low, then the source of trehalose can be only obtained from external via transportation with trehalose PTS permease. However, sugar can be degraded with both low or high osmolarity in E.coli. Glucokinase can phosphorylate free gluocose into glucose-6-phosphate and both glucose-6-phosphate moieties enter glycolysis.

Reactions among these elements:
1. β-D-Glucose 6-phosphate => Glucose 6-phosphate

Compounds and other labels in the diagram:
Adenosine diphosphate; Adenosine triphosphate; Glucose; Glucose 6-phosphate; Hydrogen Ion; Phosphate; Protein; Water; α,α-trehalose; α,α-Trehalose 6-phosphate; β-D-Glucopyranuronic acid; β-D-Glucose 6-phosphate

Pathway: Trehalose Degradation I (Low Osmolarity) (PW354160)